Molybdopterin biosynthesis in Sipha flava

Class: Cofactor biosynthesis. Proteins placed by automatic annotation (unreviewed entries).

Member: molybdopterin synthase (EC 2.8.1.12). Genes: LOC112682628 (A0A2S2QKA0)
  2 [molybdopterin-synthase sulfur-carrier protein]-C-terminal-Gly-aminoethanethioate + cyclic pyranopterin phosphate + H2O = molybdopterin + 2 [molybdopterin-synthase sulfur-carrier protein]-C-terminal Gly-Gly + 2 H(+) [RHEA:26333]
Member: GTP 3',8-cyclase (EC 4.1.99.22). Genes: LOC112681897 (A0A8B8FC60)
  GTP + AH2 + S-adenosyl-L-methionine = (8S)-3',8-cyclo-7,8-dihydroguanosine 5'-triphosphate + 5'-deoxyadenosine + L-methionine + A + H(+) [RHEA:49576]
Member: cyclic pyranopterin monophosphate synthase (EC 4.6.1.17); GTP 3',8-cyclase (EC 4.1.99.22). Genes: LOC112681897 (A0A8B8FBP2)
  (8S)-3',8-cyclo-7,8-dihydroguanosine 5'-triphosphate = cyclic pyranopterin phosphate + diphosphate [RHEA:49580]
  GTP + AH2 + S-adenosyl-L-methionine = (8S)-3',8-cyclo-7,8-dihydroguanosine 5'-triphosphate + 5'-deoxyadenosine + L-methionine + A + H(+) [RHEA:49576]
Other members. Genes: LOC112681684 (A0A2S2Q3M0)
